Teichoic acid biosynthesis - Protaetiibacter intestinalis
KEGG pathway lyd00552
Organism: Protaetiibacter intestinalis (Prokaryotes > Bacteria > Actinomycetota > Protaetiibacter)
Projected from a reference pathway through KEGG orthologs, so not all of it need apply to this organism.
Class: Metabolism > Glycan biosynthesis and metabolism

Teichoic acids (TAs) are a class of cell surface glycopolymers found in the cell wall of Gram-positive bacteria. They are anionic polymers consisting of glycerol phosphate (GroP) or ribitol phosphate (RboP) repeat units linked by phosphodiester bonds. There are two types of teichoic acids: wall teichoic acid (WTA), which is attached to peptidoglycan by a disaccharide linkage unit, and lipoteichoic acid (LTA), which is attached to the plasma membrane by the Glc-DAG anchor. The repat units of both WTA and LTA may further be modified by glycosyl residues and/or D-alanine esters, generating structural variations.

## Reactions
  di-trans,poly-cis-Undecaprenyl diphosphate => di-trans,poly-cis-Undecaprenyl phosphate. di-trans,poly-cis-Undecaprenyl diphosphate + H2O <=> di-trans,poly-cis-Undecaprenyl phosphate + Orthophosphate (R05627, EC 3.6.1.27). Catalysed by undecaprenyl-diphosphatase: D7I47_12630.
  UDP-N-acetyl-D-glucosamine + di-trans,poly-cis-Undecaprenyl phosphate => N-Acetyl-alpha-D-glucosaminyl-diphospho-ditrans,octacis-undecaprenol. UDP-N-acetyl-D-glucosamine + di-trans,poly-cis-Undecaprenyl phosphate <=> N-Acetyl-alpha-D-glucosaminyl-diphospho-ditrans,octacis-undecaprenol + UMP (R12859, EC 2.7.8.33). Catalysed by UDP-GlcNAc:undecaprenyl-phosphate/decaprenyl-phosphate GlcNAc-1-phosphate transferase: D7I47_11355.
  CDP-glycerol + 4-O-[(2R)-1-Glycerophospho]-N-acetyl-beta-D-mannosaminyl-(1->4)-N-acetyl-alpha-D-glucosaminyl-diphospho-ditrans,octacis-undecaprenol => PolyGroP-WTA. n CDP-glycerol + 4-O-[(2R)-1-Glycerophospho]-N-acetyl-beta-D-mannosaminyl-(1->4)-N-acetyl-alpha-D-glucosaminyl-diphospho-ditrans,octacis-undecaprenol <=> n CMP + PolyGroP-WTA (R12861, EC 2.7.8.12). Catalysed by CDP-glycerol glycerophosphotransferase: D7I47_10715.
